# Xylaria longipes CBS 148.73 v1.0 (Xyllon1)

Carbohydrate-active enzymes of this genome, by CAZy family (JGI protein ids).
Taxonomy ID: 114818
Lineage: cellular organisms; Eukaryota; Opisthokonta; Fungi; Dikarya; Ascomycota; saccharomyceta; Pezizomycotina; leotiomyceta; sordariomyceta; Sordariomycetes; Xylariomycetidae; Xylariales; Xylariaceae; Xylaria
PMID: 34797921
Glycoside Hydrolases (GH) in 278 proteins; GlycosylTransferases (GT) in 92 proteins; Polysaccharide Lyases (PL) in 16 proteins; Carbohydrate Esterases (CE) in 30 proteins; Auxiliary Activitys (AA) in 104 proteins; Carbohydrate-Binding Modules (CBM) in 64 proteins

GH1 (2): 523972; 540607
GH2 (8): 273701; 529079; 231196; 534512; 569387; 579828; 574153; 242229
GH3 (15): 540266; 542108; 565946; 556065; 566394; 566973; 529394; 122945; 520618; 575377; 586928; 154597; 538234; 593542; 539479
GH5 (17): 570726; 139606; 582299; 19310; 150793; 444613; 563867; 227496; 62698; 204787; 570578; 556313; 568433; 511766; 597717; 535186; 82366
GH6 (2): 575029; 148795
GH7 (5): 570659; 599712; 502239; 15234; 576902
GH7+CBM1 (1): 535329
GH10 (1): 604948
GH10+CBM1 (1): 157112
GH11 (3): 580723; 569476; 574922
GH11+CBM1 (1): 571338
GH12 (3): 177924; 546251; 274064
GH13 (3): 587798; 589424; 541488
GH13+CBM20 (1): 546344
GH13+GH133 (1): 449852
GH15 (1): 533996
GH15+CBM20 (1): 216374
GH16 (15): 531931; 213657; 555707; 487371; 194714; 44521; 242860; 592213; 242947; 591096; 432156; 566577; 600021; 544075; 447299
GH16+CBM1 (1): 93187
GH17 (8): 354993; 543979; 604262; 562406; 546436; 551635; 145490; 598210
GH18 (12): 216291; 543843; 167376; 490228; 541694; 553252; 593529; 531679; 49899; 403269; 587776; 578487
GH18+CBM1 (2): 394110; 600869
GH18+CBM18 (1): 539291
GH20 (3): 453104; 594050; 278132
GH24 (1): 603306
GH25 (1): 579654
GH27 (2): 574666; 562354
GH28 (7): 102964; 603269; 220859; 578820; 564117; 562399; 569642
GH29 (1): 581705
GH30 (4): 75049; 602731; 528817; 382178
GH31 (6): 29821; 568267; 133788; 586437; 529398; 563439
GH32 (1): 585764
GH35 (2): 335161; 578969
GH36 (2): 586619; 586701
GH37 (2): 592852; 116571
GH38 (1): 494016
GH43 (9): 122341; 603504; 586784; 576242; 566460; 550450; 564904; 525624; 556202
GH43+CBM35 (3): 596101; 575405; 589673
GH43+CBM91 (1): 539142
GH43+CBMnc (4): 423113; 559602; 541873; 570923
GH45 (2): 594242; 587180
GH47 (10): 539926; 600623; 594052; 561884; 548265; 582759; 329589; 577422; 530396; 575383
GH51 (2): 26315; 602197
GH53 (1): 450516
GH54+CBM42 (2): 577475; 171634
GH55 (9): 187727; 577508; 590253; 90824; 396285; 438826; 590419; 324365; 600775
GH62 (1): 542041
GH63 (1): 288651
GH64 (4): 440084; 603275; 490745; 590788
GH67 (1): 592536
GH71 (4): 530032; 379113; 260360; 598856
GH72 (3): 536679; 582770; 570496
GH72+CBM43 (2): 578738; 207857
GH74+CBM1 (1): 147279
GH75 (1): 559573
GH76 (10): 578471; 580400; 487236; 534284; 590663; 9237; 590267; 562396; 527839; 603014
GH78 (2): 559062; 530875
GH79 (4): 591240; 579254; 257405; 579596
GH81 (1): 62365
GH88 (1): 596021
GH89 (1): 125494
GH92 (7): 575919; 551657; 287001; 549259; 563075; 503298; 143353
GH93 (3): 543179; 560399; 598144
GH94 (1): 207882
GH95 (2): 553637; 595260
GH105 (3): 311580; 242658; 594100
GH114 (1): 568170
GH115 (2): 585306; 415793
GH125 (3): 91875; 549266; 94112
GH127 (1): 583266
GH128 (5): 570216; 605307; 187544; 529538; 538317
GH131 (1): 511080
GH131+CBM1 (1): 198372
GH132 (2): 43379; 14237
GH135 (1): 349791
GH142 (1): 576879
GH146 (2): 536061; 563057
GH152 (1): 578132
GH154 (1): 590176
GH195 (1): 419447
GHnc (9): 576529; 152812; 563900; 553062; 573284; 64015; 590184; 580075; 543125
GT1 (9): 594345; 589656; 542862; 459050; 470650; 532616; 272837; 591171; 530057
GT2 (12): 591922; 566937; 102261; 83630; 167340; 536707; 580951; 448550; 567703; 574249; 569257; 577765
GT3 (1): 539996
GT4 (5): 596927; 553695; 538382; 527608; 595214
GT8 (3): 63874; 526549; 599595
GT15 (6): 594353; 583762; 319530; 553968; 17658; 189419
GT17 (1): 25773
GT20 (3): 240774; 481484; 580673
GT21 (1): 559284
GT22 (4): 558604; 103101; 66545; 510400
GT24 (1): 146594
GT31 (1): 176777
GT32 (2): 262740; 587061
GT33 (1): 565267
GT34 (2): 560854; 447227
GT35 (1): 575788
GT39 (3): 589569; 527169; 49227
GT41 (1): 198663
GT48 (1): 576716
GT50 (1): 340328
GT57 (2): 572887; 515080
GT58 (1): 255424
GT59 (1): 39391
GT62 (4): 552246; 577750; 593245; 556078
GT66 (1): 562057
GT69 (1): 587635
GT71 (1): 428590
GT76 (1): 325145
GT90 (7): 583754; 75001; 558055; 548895; 190858; 530418; 560164
GT139 (1): 553970
GTnc (13): 183594; 577796; 578093; 183355; 562489; 535915; 66193; 587060; 568979; 116629; 502819; 565789; 540081
PL1 (7): 593728; 341069; 594802; 325264; 586389; 570698; 570020
PL3 (2): 407880; 407543
PL4 (3): 260460; 539172; 589299
PL7 (1): 562538
PL9 (1): 541959
PL26 (1): 528359
PL42 (1): 574427
CE1 (3): 586525; 152546; 379700
CE1+CBM1 (1): 582638
CE3 (1): 567725
CE4 (2): 534838; 83569
CE5 (5): 583942; 591222; 534398; 136628; 384796
CE5+CBM1 (1): 204963
CE8 (3): 583276; 14170; 530072
CE9 (1): 328056
CE12 (4): 224375; 471420; 459889; 594634
CE15 (2): 489347; 596694
CE16 (3): 565821; 531756; 571414
CEnc (3): 546511; 588286; 564940
AA1 (12): 572364; 169621; 593864; 457844; 308152; 323370; 502958; 440028; 472898; 591353; 597669; 581719
AA2 (4): 587251; 498284; 601267; 165505
AA3 (37): 525539; 369440; 604903; 571337; 231841; 533188; 563647; 598725; 594611; 536376; 591333; 597070; 460964; 566689; 551666; 604599; 580078; 525763; 581685; 548770; 455805; 576968; 593558; 386794; 557027; 334956; 214985; 534002; 585369; 594055; 108896; 572138; 242174; 498459; 455928; 561854; 565708
AA4 (2): 541387; 234167
AA5 (2): 81445; 591480
AA6 (1): 528328
AA7 (1): 591270
AA8 (3): 530010; 558130; 593889
AA8+AA3 (1): 120851
AA8+AA3+CBM1 (1): 525528
AA9 (22): 542414; 324441; 558021; 122278; 553757; 568263; 325921; 558457; 580961; 518798; 541758; 559135; 481344; 529745; 563478; 462656; 536316; 544906; 536925; 7756; 565793; 604684
AA9+CBM1 (3): 592288; 223919; 172361
AA9+CBM18 (1): 553796
AA11 (3): 590115; 176844; 593898
AA12 (3): 539466; 540196; 588449
AA13 (1): 578444
AA16 (2): 247489; 580485
AAnc (2): 595851; 586835
CBM1 (1): 103110
CBM1+GH43+CBM91 (1): 150255
CBM1+GH5 (2): 141507; 270317
CBM1+GH6 (1): 601477
CBM18+CE4+CBM18 (1): 249014
CBM18+GH16 (1): 583052
CBM18+GH18 (2): 594195; 594792
CBM20 (1): 533539
CBM21 (1): 576036
CBM32+AA5 (1): 580950
CBM35+GH26 (1): 580091
CBM48 (2): 554314; 590123
CBM48+GH13 (1): 379629
CBM50 (2): 589916; 395273
CBM50+CBM18+CBM18+CBM50 (1): 577509
CBM50+CBM18+GH18 (1): 533349
CBM50+CBM50 (3): 568522; 585220; 52314
CBM50+CBM50+CBM18+GH18 (1): 583560
CBM50+CBM50+CBM50 (1): 565163
CBM50+CBM50+CBM50+CBM50 (1): 594200
CBM50+CBM50+CBM50+CBM50+CBM50 (1): 571068
CBM52 (1): 554692
CBM63 (1): 85603
CBMnc (1): 573592